AGORA2 Gardnerella vaginalis 00703Bmash: Vitamin B6 metabolism
Organism: Gardnerella vaginalis 00703Bmash
3 reactions and 4 genes.
Reactions are grouped by the subsystem they have in other AGORA2 strains.

reaction | equation | compartment | EC | gene rule | PMID
4-Hydroxy-L-threonine synthase | Water + O-Phospho-4-hydroxy-L-threonine → 4-Hydroxy-L-threonine + hydrogenphosphate | cytoplasm | 4.2.3.1 | NG75_RS04045 | -
Erythrose 4-phosphate dehydrogenase | D-Erythrose 4-phosphate + Water + Nicotinamide adenine dinucleotide ⇌ 4-Phospho-D-erythronate + 2 proton + Nicotinamide adenine dinucleotide - reduced | cytoplasm | 1.2.1.72 | NG75_RS05870 | -
Pyridoxine biosynthesis glutamine amidotransferase | Glyceraldehyde 3-phosphate + L-glutamine + D-ribulose 5-phosphate(2-) → L-glutamate + 3 Water + proton + hydrogenphosphate + Pyridoxal 5-phosphate | cytoplasm | 2.4.2.- | NG75_RS04365 or NG75_RS04360 | -